Fructose and mannose metabolism in Mycobacterium peregrinum CSUR P2098
Subsystem of EMBL GEMs Mycobacterium peregrinum CSUR P2098, a genome-scale metabolic model of Mycobacterium peregrinum CSUR P2098. It holds 3 reactions and 3 genes.
The model file names no subsystems; reactions are grouped by the subsystem or pathway that their identifiers have in BiGG, VMH, KEGG or MetaCyc, so a group may be only a fragment of its pathway.

- D-Fructose 1-phosphate <-> Dihydroxyacetone phosphate + D-Glyceraldehyde in the cytosol. D Fructose 1 phosphate D glyceraldehyde 3 phosphate lyase (EC 4.1.2.13), no gene assigned.
- GTP + H+ + D-Mannose 1-phosphate -> GDP-D-mannose + Diphosphate in the cytosol. Mannose 1 phosphate guanylyltransferase (EC 2.7.7.13), encoded by WP_055111956.1.
- Nicotinamide adenine dinucleotide + D-Sorbitol -> D-Fructose + H+ + Nicotinamide adenine dinucleotide - reduced in the cytosol. D sorbitol dehydrogenase  D fructose producing (EC 1.1.1.15), encoded by WP_055109792.1 or WP_055112197.1.

Genes: WP_055111956.1, WP_055109792.1, WP_055112197.1